UMP biosynthesis via salvage pathway in Tetrapisispora phaffii CBS 4417

Class: Pyrimidine metabolism. Proteins placed by automatic annotation (unreviewed entries).

Sub-pathway: UMP from uridine
Step 1 of 1: uridine/cytidine kinase (EC 2.7.1.48). Genes: TPHA0D03710 (TPHA_0D03710, G8BT35)
  cytidine + ATP = CMP + ADP + H(+) [RHEA:24674]
  uridine + ATP = UMP + ADP + H(+) [RHEA:16825]
